Gut microbiome atlas model msp_0507: Galactose metabolism
Organism: unclassified Lachnospiraceae (metagenomic species pangenome msp_0507)
20 reactions.
The model file names no subsystems; reactions are grouped by the subsystem or pathway that their identifiers have in BiGG, VMH, KEGG or MetaCyc, so a group may be only a fragment of its pathway.

1. UDPglucose 4-epimerase, EC 5.1.3.2
   UDP-glucose ⇌ UDP-galactose  (cytosol)

2. UDP-D-galactopyranose furanomutase, EC 5.4.99.9
   UDP-galactose ⇌ UDP-D-galacto-1,4-furanose  (cytosol)

3. UDPglucose:alpha-D-galactose-1-phosphate uridylyltransferase, EC 2.7.7.12
   UDP-glucose + D-Galactose 1-phosphate ⇌ UDP-galactose + Glucose-1-phosphate  (cytosol)

4. Galactosylglycerol galactohydrolase, EC 3.2.1.22
   H2O + Galactosylglycerol → Glycerol + Galactose  (cytosol)

5. D-Galactose:oxygen 6-oxidoreductase, EC 1.1.3.9
   H2O + O2 + Galactose → H2O2 + H+ + D-Galactonate  (cytosol)

6. 1-alpha-D-Galactosyl-myo-inositol galactohydrolase, EC 3.2.1.22
   H2O + Galactinol → Galactose + L-Inositol  (cytosol)

7. Epimelibiose galactohydrolase, EC 3.2.1.22
   H2O + Epimelibiose → Galactose + D-Mannose  (cytosol)

8. Melibiitol galactohydrolase, EC 3.2.1.22
   H2O + Melibiitol → Galactose + Sorbitol  (cytosol)

9. D-Galactose 6-phosphate ketol-isomerase, EC 5.3.1.26
   6-Phospho-D-galactose ⇌ D-Tagatose 6-phosphate  (cytosol)

10. ATP:D-tagatose-6-phosphate 1-phosphotransferase, EC 2.7.1.11, 2.7.1.144, 2.7.1.145, 2.7.1.56
   ATP + D-Tagatose 6-phosphate → ADP + D-Tagatose 1,6-biphosphate  (cytosol)

11. ITP:D-Tagatose 6-phosphate 1-phosphotransferase, EC 2.7.1.11
   ITP + D-Tagatose 6-phosphate ⇌ IDP + D-Tagatose 1,6-biphosphate  (cytosol)

12. CTP:D-Tagatose 6-phosphate 1-phosphotransferase, EC 2.7.1.11
   CTP + D-Tagatose 6-phosphate → CDP + D-Tagatose 1,6-biphosphate  (cytosol)

13. UTP:D-Tagatose 6-phosphate 1-phosphotransferase, EC 2.7.1.11
   UTP + D-Tagatose 6-phosphate → UDP + D-Tagatose 1,6-biphosphate  (cytosol)

14. a-galactosidase (stachyose), EC 3.2.1.22
   H2O + Stachyose → Galactose + Melitose  (cytosol)

15. Raffinose galactohydrolase, EC 3.2.1.22
   H2O + Melitose → Sucrose + Galactose  (cytosol)

16. alpha-D-Glucoside glucohydrolase, EC 3.2.1.20, 3.2.1.26, 3.2.1.48
   H2O + Sucrose → D-Glucose + D-Fructose  (cytosol)

17. Raffinose fructohydrolase, EC 3.2.1.26
   H2O + Melitose → D-Fructose + Melibiose  (cytosol)

18. alpha-D-Glucoside glucohydrolase, EC 3.2.1.20, 3.2.1.22
   H2O + Melibiose → D-Glucose + Galactose  (cytosol)

19. Stachyose fructohydrolase, EC 3.2.1.26
   H2O + Stachyose → D-Fructose + Manninotriose  (cytosol)

20. rxn03838, EC 3.2.1.22
   H2O + Manninotriose → Galactose + Melibiose  (cytosol)